Organism: Corynebacterium urogenitale. Proteins placed by automatic annotation (unreviewed entries).

Sub-pathway: L-serine from 3-phospho-D-glycerate
Step 1 of 3: phosphoglycerate dehydrogenase (EC 1.1.1.95); 2-oxoglutarate reductase (EC 1.1.1.399). Genes: serA (CUROG_06450, A0A5J6Z6D6)
  (2R)-3-phosphoglycerate + NAD(+) = 3-phosphooxypyruvate + NADH + H(+) [RHEA:12641]
  (R)-2-hydroxyglutarate + NAD(+) = 2-oxoglutarate + NADH + H(+) [RHEA:49612]
Step 2 of 3: phosphoserine transaminase (EC 2.6.1.52). Genes: serC (CUROG_02345, A0A5J6ZA88)
  O-phospho-L-serine + 2-oxoglutarate = 3-phosphooxypyruvate + L-glutamate [RHEA:14329]
  4-(phosphooxy)-L-threonine + 2-oxoglutarate = (R)-3-hydroxy-2-oxo-4-phosphooxybutanoate + L-glutamate [RHEA:16573]
Step 3 of 3: phosphoserine phosphatase (EC 3.1.3.3). Genes: serB1 (CUROG_02700, A0A5J6Z9F3)
  O-phospho-L-serine + H2O = L-serine + phosphate [RHEA:21208]
  O-phospho-D-serine + H2O = D-serine + phosphate [RHEA:24873]

Pathway: L-serine biosynthesis (amino-acid biosynthesis) in Corynebacterium urogenitale.
